MapMan bin: Chromatin organisation > post-translational histone modification > histone acetylation > NuA4 histone acetyltransferase complex > module shared with NuA4/SWR1 complexes > recruitment factor component SWC4
Species: Lactuca sativa
Database: MapMan bin assignment (PLAZA 5.0)
Identifier: 12.3.1.1.5.3
Parent bin: Chromatin organisation > post-translational histone modification > histone acetylation > NuA4 histone acetyltransferase complex > module shared with NuA4/SWR1 complexes

Genes assigned to this bin (4):
Lsat_1_v5_gn_3_136441, Lsat_1_v5_gn_0_33621, Lsat_1_v5_gn_2_7680, Lsat_1_v5_gn_8_147141
